External stimuli response > carbon dioxide > sensing and signalling > signal transducer kinase (HT1)
Zea mays, MapMan bin assignment (PLAZA 5.0)

Identifier: 26.2.1.2
Parent bin: External stimuli response > carbon dioxide > sensing and signalling

Genes assigned to this bin (2):
- LOC109940182 (serine/threonine/tyrosine-protein kinase HT1)
- LOC100281535 (HT1 protein kinase)
